Organism: Sorghum bicolor. Proteins placed by automatic annotation (unreviewed entries).

Sub-pathway: 2-dehydro-3-deoxy-D-gluconate from pectin
Step 1 of 5: pectinesterase (EC 3.1.1.11). Genes: SORBI_3001G400400 (C5WML6), SORBI_3002G251600 (C5X4J0), SORBI_3002G416000 (C5X5J6), SORBI_3002G427500 (C5X6E1), SORBI_3002G210700 (C5XDK5), SORBI_3003G116100 (C5XFU3), SORBI_3003G148300 (C5XIT5), SORBI_3003G148400 (C5XIT6), SORBI_3003G178000 (C5XM76), SORBI_3003G321200 (C5XMC1), SORBI_3004G321600 (C5XTQ1), SORBI_3004G350500 (C5XW16), SORBI_3005G009600 (C5Y340), SORBI_3006G086900 (C5Y8S2), SORBI_3006G236300 (C5Y8Z0), SORBI_3006G105500 (C5Y9T6), SORBI_3006G172000 (C5YDI8), SORBI_3007G075600 (C5YIK0), SORBI_3007G146200 (C5YLR6), SORBI_3007G146300 (C5YLR7), SORBI_3008G131300 (C5YPU8), SORBI_3009G111000 (C5YWT6), SORBI_3010G017600 (A0A194YGT0), SORBI_3004G129400 (A0A194YPA5), SORBI_3005G082100 (A0A1B6PQY0), SORBI_3003G143600 (A0A1B6Q371), SORBI_3003G231500 (A0A1B6Q4W0), SORBI_3003G292100 (A0A1B6Q5Z8), SORBI_3003G376900 (A0A1B6Q7A6), SORBI_3002G138400 (A0A1B6QB47), SORBI_3002G399700 (A0A1B6QFX3), SORBI_3002G370300 (A0A1W0W781), SORBI_3009G203200 (A0A1Z5R4G1), SORBI_3008G135901 (A0A1Z5R6I9), SORBI_3005G009900 (A0A1Z5RG16), SORBI_3005G217101 (A0A1Z5RJU7), SORBI_3004G277501 (A0A1Z5RPB8)
  [(1->4)-alpha-D-galacturonosyl methyl ester](n) + n H2O = [(1->4)-alpha-D-galacturonosyl](n) + n methanol + n H(+) [RHEA:22380]

Not placed at a step:
Other members. Genes: SORBI_3001G252300 (C5WM71), SORBI_3001G345300 (C5WXJ8), SORBI_3003G005400 (C5XJK9), SORBI_3003G322800 (C5XMD5), SORBI_3003G348500 (C5XP30), SORBI_3004G350400 (C5XW14), SORBI_3004G091000 (C5XY12), SORBI_3010G034200 (C5Z3W2), SORBI_3010G176400 (C5Z561), SORBI_3010G071300 (C5Z5Y0), SORBI_3008G022800 (A0A1B6PAZ7), SORBI_3008G058200 (A0A1B6PC94), SORBI_3006G014400 (A0A1B6PJF1), SORBI_3001G230400 (A0A1B6QKH6), SORBI_3010G034300 (A0A1W0VRA4), SORBI_3003G292100 (A0A1W0VZG9), SORBI_3006G172000 (A0A1Z5REC5), SORBI_3001G490800 (A0A1Z5SBH1)

Pathway: pectin degradation (glycan metabolism) in Sorghum bicolor.
